Organism: Salmo trutta. Proteins placed by automatic annotation (unreviewed entries).

Sub-pathway: L-kynurenine from L-tryptophan
Step 1 of 2: tryptophan 2,3-dioxygenase (EC 1.13.11.11). Genes: TDO2 (A0A673Z3Z8)
  L-tryptophan + O2 = N-formyl-L-kynurenine [RHEA:24536]
Step 2 of 2: arylformamidase (EC 3.5.1.9). Genes: AFMID (A0A674AD68)
  N-formyl-L-kynurenine + H2O = L-kynurenine + formate + H(+) [RHEA:13009]

Pathway: L-tryptophan degradation via kynurenine pathway (amino-acid degradation) in Salmo trutta.
